Organism: Helianthus annuus
Source: MapMan bin assignment (PLAZA 5.0)

Synthase complex (53):
HanXRQChr02g0048771, HanXRQChr15g0490291, HanXRQChr01g0008741, HanXRQChr01g0031131, HanXRQChr15g0467101, HanXRQChr02g0042681, HanXRQChr03g0090571, HanXRQChr04g0108451, HanXRQChr14g0449071, HanXRQChr15g0490841, HanXRQChr15g0490281, HanXRQChr16g0504001, HanXRQChr14g0450301, HanXRQChr03g0065481, HanXRQChr15g0474561, HanXRQChr07g0188031, HanXRQChr04g0125201, HanXRQChr01g0002191, HanXRQChr05g0138271, HanXRQChr03g0065491, HanXRQChr09g0266181, HanXRQChr08g0237181, HanXRQChr16g0524501, HanXRQChr09g0245401, HanXRQChr05g0162011,
HanXRQChr05g0161991, HanXRQChr04g0103481, HanXRQChr03g0065731, HanXRQChr15g0485431, HanXRQChr09g0263711, HanXRQChr10g0293541, HanXRQChr10g0288771, HanXRQChr07g0198741, HanXRQChr05g0153441, HanXRQChr01g0004011, HanXRQChr08g0232541, HanXRQChr17g0538571, HanXRQChr09g0267171, HanXRQChr09g0254661, HanXRQChr17g0534291, HanXRQChr09g0273211, HanXRQChr05g0150771, HanXRQChr17g0538581, HanXRQChr05g0161081, HanXRQChr17g0534311, HanXRQChr01g0026481, HanXRQChr10g0278821, HanXRQChr04g0119891, HanXRQChr14g0445551, HanXRQChr06g0183111,
HanXRQChr15g0497471, HanXRQChr04g0115811, HanXRQChr04g0119551

Network assembly (20):
HanXRQChr01g0020851, HanXRQChr01g0030171, HanXRQChr02g0041431, HanXRQChr02g0057861, HanXRQChr04g0110081, HanXRQChr07g0186271, HanXRQChr07g0200351, HanXRQChr07g0200361, HanXRQChr07g0200371, HanXRQChr08g0236811, HanXRQChr09g0264891, HanXRQChr10g0291041, HanXRQChr10g0298651, HanXRQChr11g0337841, HanXRQChr13g0396081, HanXRQChr14g0448161, HanXRQChr15g0488991, HanXRQChr15g0489001, HanXRQChr15g0494801, HanXRQChr16g0511271

Modification (16):
HanXRQChr13g0415161, HanXRQChr10g0284851, HanXRQChr13g0415141, HanXRQChr07g0190921, HanXRQChr02g0047901, HanXRQChr03g0083561, HanXRQChr15g0465551, HanXRQChr06g0171501, HanXRQChr09g0266851, HanXRQChr13g0415211, HanXRQChr06g0167691, HanXRQChr17g0566861, HanXRQChr17g0544871, HanXRQChr17g0535261, HanXRQChr17g0544891, HanXRQChr12g0377741

MapMan bin: Cell wall organisation > cellulose
Identifier: 21.1
Parent bin: Cell wall organisation
Child terms with annotated genes: Cell wall organisation > cellulose > cellulose synthase complex (CSC) (53); Cell wall organisation > cellulose > cellulose-hemicellulose network assembly (20); Cell wall organisation > cellulose > cellulose modification (16)
